Organism: Saccharopolyspora erythraea NRRL 2338. Proteins placed by automatic annotation (unreviewed entries).

Other members. Genes: iroB (SACE_5174, A4FK43), SACE_6675 (A4FP66)

Pathway: vancomycin biosynthesis (antibiotic biosynthesis) in Saccharopolyspora erythraea NRRL 2338.
